Chorismate biosynthesis in Streptomyces puniciscabiei

Class: Metabolic intermediate biosynthesis. Proteins placed by automatic annotation (unreviewed entries).

Sub-pathway: chorismate from D-erythrose 4-phosphate and phosphoenolpyruvate
Step 1 of 7: 3-deoxy-7-phosphoheptulonate synthase (EC 2.5.1.54). Genes: FB563_4764 (A0A542UKT9)
  D-erythrose 4-phosphate + phosphoenolpyruvate + H2O = 7-phospho-2-dehydro-3-deoxy-D-arabino-heptonate + phosphate [RHEA:14717]
Step 2 of 7: 3-dehydroquinate synthase (EC 4.2.3.4). Genes: aroB (FB563_5502, A0A542UMS9)
  7-phospho-2-dehydro-3-deoxy-D-arabino-heptonate = 3-dehydroquinate + phosphate [RHEA:21968]
Step 3 of 7: 3-dehydroquinate dehydratase (EC 4.2.1.10). Genes: aroQ (FB563_4941, A0A542UL98)
  3-dehydroquinate = 3-dehydroshikimate + H2O [RHEA:21096]
Step 5 of 7: shikimate kinase (EC 2.7.1.71). Genes: aroK (FB563_5501, A0A542UMS2)
  shikimate + ATP = 3-phosphoshikimate + ADP + H(+) [RHEA:13121]
Step 6 of 7: 3-phosphoshikimate 1-carboxyvinyltransferase (EC 2.5.1.19). Genes: aroA (FB563_1601, A0A542UC60)
  3-phosphoshikimate + phosphoenolpyruvate = 5-O-(1-carboxyvinyl)-3-phosphoshikimate + phosphate [RHEA:21256]
Step 7 of 7: chorismate synthase (EC 4.2.3.5). Genes: aroC (FB563_5500, A0A542UN24)
  5-O-(1-carboxyvinyl)-3-phosphoshikimate = chorismate + phosphate [RHEA:21020]
